Organism: Sphingomonas yantingensis. Proteins placed by automatic annotation (unreviewed entries).

Sub-pathway: phosphatidylethanolamine from CDP-diacylglycerol
Step 2 of 2: phosphatidylserine decarboxylase (EC 4.1.1.65). Genes: psd (FHR19_002069, A0A7W9EI35)
  a 1,2-diacyl-sn-glycero-3-phospho-L-serine + H(+) = a 1,2-diacyl-sn-glycero-3-phosphoethanolamine + CO2 [RHEA:20828]

Pathway: phosphatidylethanolamine biosynthesis (phospholipid metabolism) in Sphingomonas yantingensis.
